# Protein modification > phosphorylation > protein aspartate phosphatase superfamily

Organism: Dioscorea dumetorum
Source: MapMan bin assignment (PLAZA 5.0)

Protein modification > phosphorylation > protein aspartate phosphatase superfamily > FCP phosphatase families (23):
- DDU049G0040
- DDU049G0154
- DDU075G0009
- DDU077G0016
- DDU138G0005
- DDU140G0011
- DDU174G0001
- DDU256G0507
- DDU273G0259
- DDU407G0005
- DDU409G0005
- DDU469G0025
- DDU473G0157
- DDU521G0305
- DDU550G0112
- DDU613G0411
- DDU661G0014
- DDU699G0002
- DDU707G0002
- DDU799G0008
- DDU800G0011
- DDU879G0349
- DDU880G0006

Protein modification > phosphorylation > protein aspartate phosphatase superfamily > phosphatase (EYA) (3):
- DDU359G0002
- DDU613G0715
- DDU914G0248

Identifier: 18.4.26
Parent bin: Protein modification > phosphorylation
Child terms with annotated genes: Protein modification > phosphorylation > protein aspartate phosphatase superfamily > FCP phosphatase families (23); Protein modification > phosphorylation > protein aspartate phosphatase superfamily > phosphatase (EYA) (3)
